MapMan bin: DNA damage response > mismatch repair (MMR) > MLH1-PMS1 heterodimer > component MLH1
Species: Physcomitrium patens
Database: MapMan bin assignment (MapMan store resource 542)
Identifier: 14.7.2.1
Parent bin: DNA damage response > mismatch repair (MMR) > MLH1-PMS1 heterodimer

Genes assigned to this bin (1):
- pp3c10_9000v3.1
